Ftl1
Organism: Rattus norvegicus (translated from human by orthology)
Identifier: P02793
Protein name: Ferritin light chain 1

Regulation collected from pathway and interaction resources:
1. Map3k12 acts on Ftl1 [HPRD, PhosphoPoint, SPIKE; PMID 16169070]
2. Nfe2l2 (Nuclear factor erythroid 2-related factor 2) acts on Ftl1 [SPIKE; PMID 16217041]
3. Signalling regulators without a cited paper, each activates Ftl1: A0A8I6G5P0, Eif1, Eif1-ps8, Eif1a, Eif1ax, Eif5, Eif5b, Eif6, Rps6kb1 [Wang]
4. Binding partners, no direction known: A0A8I5ZMC0 [HINT, HPRD, IntAct, SPIKE; PMID 25910212, 33961781, 11591653, 16169070, 16189514, 21516116, 25416956, 31515488]; A6IK16 [IntAct, Lit-BM-17; PMID 23275563, 32814053]; B2DBD9 [HPRD, SPIKE; PMID 16169070]; Fth1-ps5 [HINT, HPRD, IntAct, SPIKE; PMID 25910212, 33961781, 11591653, 16169070, 16189514, 21516116, 25416956, 31515488]; Ftl1 [HINT, HPRD, IntAct, Lit-BM-17; PMID 16790936, 19923220, 20159981, 25502805, 25910212, 33135680, 11591653, 16169070, 16189514, 25416956, 31515488]; Mphosph6 [HPRD, SPIKE; PMID 15231747, 16189514]; Nampt [Lit-BM-17, SPIKE; PMID 18486613]; Ptn [HPRD, SPIKE; PMID 16169070, 16713569]; Sdcbp [HINT, HuRI, IntAct; PMID 33961781, 25416956, 32296183]; Smad9 [HPRD, SPIKE; PMID 15231748, 16189514]; Taf10 [HPRD, SPIKE; PMID 16169070]